# Vesicle trafficking > post-Golgi trafficking > clathrin coated vesicle (CCV) machinery > CCV accessory factor activities

Organism: Calamus simplicifolius
Source: MapMan bin assignment (PLAZA 5.0)

Vesicle trafficking > post-Golgi trafficking > clathrin coated vesicle (CCV) machinery > CCV accessory factor activities > adaptor protein (ECA1/2) (5):
CALSI_Maker00001696, CALSI_Maker00003475, CALSI_Maker00008834, CALSI_Maker00031323, CALSI_Maker00045466

Vesicle trafficking > post-Golgi trafficking > clathrin coated vesicle (CCV) machinery > CCV accessory factor activities > regulatory protein (MTV1) (2):
CALSI_Maker00013760, CALSI_Maker00034453

Vesicle trafficking > post-Golgi trafficking > clathrin coated vesicle (CCV) machinery > CCV accessory factor activities > clathrin uncoating protein (AUL) (8):
CALSI_Maker00050872, CALSI_Maker00036000, CALSI_Maker00049184, CALSI_Maker00028381, CALSI_Maker00033704, CALSI_Maker00033708, CALSI_Maker00034978, CALSI_Maker00048739

Vesicle trafficking > post-Golgi trafficking > clathrin coated vesicle (CCV) machinery > CCV accessory factor activities > clathrin assembly protein (PICALM9) (3):
CALSI_Maker00045466, CALSI_Maker00025575, CALSI_Maker00035732

Identifier: 22.3.1.8
Parent bin: Vesicle trafficking > post-Golgi trafficking > clathrin coated vesicle (CCV) machinery
Child terms with annotated genes: Vesicle trafficking > post-Golgi trafficking > clathrin coated vesicle (CCV) machinery > CCV accessory factor activities > adaptor protein (ECA1/2) (5); Vesicle trafficking > post-Golgi trafficking > clathrin coated vesicle (CCV) machinery > CCV accessory factor activities > regulatory protein (MTV1) (2); Vesicle trafficking > post-Golgi trafficking > clathrin coated vesicle (CCV) machinery > CCV accessory factor activities > clathrin uncoating protein (AUL) (8); Vesicle trafficking > post-Golgi trafficking > clathrin coated vesicle (CCV) machinery > CCV accessory factor activities > clathrin assembly protein (PICALM9) (3)
